Lipoprotein biosynthesis (diacylglyceryl transfer) in Alteromonas naphthalenivorans

Class: Protein modification. Proteins placed by automatic annotation (unreviewed entries).

Member: phosphatidylglycerol--prolipoprotein diacylglyceryl transferase (EC 2.5.1.145). Genes: lgt (ambt_15395, F5Z522)
  L-cysteinyl-[prolipoprotein] + a 1,2-diacyl-sn-glycero-3-phospho-(1'-sn-glycerol) = an S-1,2-diacyl-sn-glyceryl-L-cysteinyl-[prolipoprotein] + sn-glycerol 1-phosphate + H(+) [RHEA:56712]
